Organism: Phyllostachys edulis
Source: MapMan bin assignment (PLAZA 5.0)

Genes assigned to this bin (4):
PH02Gene08897, PH02Gene13453, PH02Gene15590, PH02Gene39877

MapMan bin: Protein translocation > mitochondrion > inner mitochondrion membrane TIM translocation system > component Pam18
Identifier: 23.2.3.2
Parent bin: Protein translocation > mitochondrion > inner mitochondrion membrane TIM translocation system
